Pathway: Quorum sensing - Diaphorobacter aerolatus
KEGG pathway daer02024
Organism: Diaphorobacter aerolatus (Prokaryotes > Bacteria > Betaproteobacteria > Diaphorobacter)
The steps and any description are KEGG's general ones. This genome's genes are matched to them by orthology.
Class: Cellular Processes > Cellular community - prokaryotes

Quorum sensing (QS) is a regulatory system that allows bacteria to share information about cell density and adjust gene expression accordingly. All QS bacteria produce and release chemical signal molecules called autoinducers (AIs) that increase in concentration as a function of cell density. The most commonly studied AIs belong to one of the following three categories: acylated homoserine lactones, also referred to as AI-1, used by Gram-negative bacteria; peptide signals, used by Gram-positive bacteria; and AI-2, used by both Gram-negative and Gram-positive bacteria. QS can be divided into at least 4 steps: production of AIs by the bacterial cell; release of AIs, either actively or passively, into the surrounding environment; recognition of AIs by specific receptors; and leading to changes in gene regulation once they exceed a threshold concentration. The processes controlled by QS include virulence, competence, conjugation, antibiotic production, motility, sporulation, and biofilm formation.

[Interactions and regulation (reference wiring, genes placed by orthology)]
* H9K75_22775 [qsmR] induces expression of H9K75_22550 [flhC].

[Genes]
* hfq (H9K75_19100): RNA chaperone Hfq [K03666]
* H9K75_10920: anthranilate synthase component I [K01657; EC 4.1.3.27]
* H9K75_10135: aminodeoxychorismate/anthranilate synthase component II [K01658; EC 4.1.3.27]
* H9K75_13075: 3-deoxy-7-phosphoheptulonate synthase [K01626; EC 2.5.1.54]
* H9K75_16430: 3-deoxy-7-phosphoheptulonate synthase [K01626; EC 2.5.1.54]
* H9K75_22550: hypothetical protein [K02402]
* trbB (H9K75_14280): P-type conjugative transfer ATPase TrbB [K20527; EC 7.4.2.8]
* H9K75_05930: TrbC/VirB2 family protein [K20528]
* H9K75_14275: TrbC/VirB2 family protein [K20528]
* H9K75_05925: VirB3 family type IV secretion system protein [K20529]
* H9K75_14270: VirB3 family type IV secretion system protein [K20529]
* H9K75_14265: conjugal transfer protein TrbE [K20530; EC 7.4.2.8]
* trbJ (H9K75_05915): P-type conjugative transfer protein TrbJ [K20266]
* trbJ (H9K75_14260): P-type conjugative transfer protein TrbJ [K20266]
* trbJ (H9K75_22960): P-type conjugative transfer protein TrbJ [K20266]
* trbL (H9K75_05910): P-type conjugative transfer protein TrbL [K07344]
* trbL (H9K75_14255): P-type conjugative transfer protein TrbL [K07344]
* trbL (H9K75_22970): P-type conjugative transfer protein TrbL [K07344]
* H9K75_05905: conjugal transfer protein TrbF [K20531]
* H9K75_14250: conjugal transfer protein TrbF [K20531]
* trbG (H9K75_05900): P-type conjugative transfer protein TrbG [K20532]
* trbG (H9K75_14245): P-type conjugative transfer protein TrbG [K20532]
* H9K75_14240: TrbI/VirB10 family protein [K20533]
* H9K75_07965: ABC transporter substrate-binding protein [K02055]
* H9K75_07955: ABC transporter permease subunit [K02053]
* H9K75_07960: ABC transporter permease [K02053]
* H9K75_07950: ABC transporter ATP-binding protein [K02052]
* H9K75_00995: branched-chain amino acid ABC transporter substrate-binding protein [K01999]
* H9K75_01060: branched-chain amino acid ABC transporter substrate-binding protein [K01999]
* H9K75_01245: ABC transporter substrate-binding protein [K01999]
* H9K75_01410: ABC transporter substrate-binding protein [K01999]
* H9K75_02075: ABC transporter substrate-binding protein [K01999]
* H9K75_05270: branched-chain amino acid ABC transporter substrate-binding protein [K01999]
* H9K75_06035: ABC transporter substrate-binding protein [K01999]
* H9K75_06175: ABC transporter substrate-binding protein [K01999]
* H9K75_06685: ABC transporter substrate-binding protein [K01999]
* H9K75_06690: ABC transporter substrate-binding protein [K01999]
* H9K75_07730: ABC transporter substrate-binding protein [K01999]
* H9K75_09655: ABC transporter substrate-binding protein [K01999]
* H9K75_09905: ABC transporter substrate-binding protein [K01999]
* H9K75_12280: ABC transporter substrate-binding protein [K01999]
* H9K75_14145: ABC transporter substrate-binding protein [K01999]
* H9K75_20250: ABC transporter substrate-binding protein [K01999]
* H9K75_20360: transporter substrate-binding domain-containing protein [K01999]
* H9K75_21935: ABC transporter substrate-binding protein [K01999]
* H9K75_22185: ABC transporter substrate-binding protein [K01999]
* H9K75_00300: branched-chain amino acid ABC transporter permease [K01997]
* livH (H9K75_01055): high-affinity branched-chain amino acid ABC transporter permease LivH [K01997]
* H9K75_02070: branched-chain amino acid ABC transporter permease [K01997]
* H9K75_06050: branched-chain amino acid ABC transporter permease [K01997]
* H9K75_06680: branched-chain amino acid ABC transporter permease [K01997]
* H9K75_07620: branched-chain amino acid ABC transporter permease [K01997]
* H9K75_07725: branched-chain amino acid ABC transporter permease [K01997]
* H9K75_09645: branched-chain amino acid ABC transporter permease [K01997]
* H9K75_09900: branched-chain amino acid ABC transporter permease [K01997]
* H9K75_22195: branched-chain amino acid ABC transporter permease [K01997]
* H9K75_23060: branched-chain amino acid ABC transporter permease [K01997]
* H9K75_00295: branched-chain amino acid ABC transporter permease [K01998]
* H9K75_01050: high-affinity branched-chain amino acid ABC transporter permease LivM [K01998]
* H9K75_02065: branched-chain amino acid ABC transporter permease [K01998]
* H9K75_06675: branched-chain amino acid ABC transporter permease [K01998]
* H9K75_07615: ABC transporter ATP-binding protein [K01998]
* H9K75_09650: branched-chain amino acid ABC transporter permease [K01998]
* H9K75_09895: branched-chain amino acid ABC transporter ATP-binding protein/permease [K01995]
* H9K75_22190: branched-chain amino acid ABC transporter permease [K01998]
* H9K75_22290: branched-chain amino acid ABC transporter permease [K01998]
* H9K75_00290: ABC transporter ATP-binding protein [K01995]
* livG (H9K75_01045): high-affinity branched-chain amino acid ABC transporter ATP-binding protein LivG [K01995]
* H9K75_02060: ATP-binding cassette domain-containing protein [K01995]
* H9K75_06040: ABC transporter ATP-binding protein [K01995]
* H9K75_06160: ABC transporter ATP-binding protein [K01995]
* H9K75_06700: ABC transporter ATP-binding protein [K01995]
* H9K75_07610: ABC transporter ATP-binding protein [K01995]
* H9K75_07715: ABC transporter ATP-binding protein [K01995]
* H9K75_09640: ABC transporter ATP-binding protein [K01995]
* H9K75_12240: ABC transporter ATP-binding protein [K01995]
* H9K75_14160: ABC transporter ATP-binding protein [K01995]
* H9K75_22200: ABC transporter ATP-binding protein [K01995]
* H9K75_22310: ABC transporter ATP-binding protein [K01995]
* H9K75_23070: ABC transporter ATP-binding protein [K01995]
* H9K75_00285: ABC transporter ATP-binding protein [K01996]
* H9K75_01040: ABC transporter ATP-binding protein [K01996]
* H9K75_06045: ABC transporter ATP-binding protein [K01996]
* H9K75_06155: ABC transporter ATP-binding protein [K01996]
* H9K75_06695: ABC transporter ATP-binding protein [K01996]
* H9K75_07605: ABC transporter ATP-binding protein [K01996]
* H9K75_09660: ABC transporter ATP-binding protein [K01996]
* H9K75_09890: ABC transporter ATP-binding protein [K01996]
* H9K75_12235: ABC transporter ATP-binding protein [K01996]
* H9K75_22180: ABC transporter ATP-binding protein [K01996]
* H9K75_22305: ABC transporter ATP-binding protein [K01996]
* H9K75_23075: ABC transporter ATP-binding protein [K01996]
* H9K75_08620: Ig-like domain-containing protein [K20276]
* H9K75_09635: AMP-binding protein [K01897; EC 6.2.1.3]
* H9K75_11150: AMP-binding protein [K01897; EC 6.2.1.3]
* H9K75_15145: long-chain-fatty-acid--CoA ligase [K01897; EC 6.2.1.3]
* H9K75_22175: AMP-binding protein [K01897; EC 6.2.1.3]
* H9K75_02590: Crp/Fnr family transcriptional regulator [K10914]
* H9K75_09615: Crp/Fnr family transcriptional regulator [K10914]
* H9K75_22775: IclR family transcriptional regulator [K20329]
* ribD (H9K75_13245): bifunctional diaminohydroxyphosphoribosylaminopyrimidine deaminase/5-amino-6-(5-phosphoribosylamino)uracil reductase RibD [K11752; EC 3.5.4.26, 1.1.1.193]
* H9K75_05320: efflux transporter outer membrane subunit [K18139]
* H9K75_11515: efflux transporter outer membrane subunit [K18139]
* H9K75_18970: efflux transporter outer membrane subunit [K18139]
* H9K75_21695: efflux transporter outer membrane subunit [K18139]
* H9K75_12380: ABC transporter substrate-binding protein [K02035]
* H9K75_13850: ABC transporter substrate-binding protein [K02035]
* H9K75_18360: ABC transporter substrate-binding protein [K02035]
* H9K75_12360: ABC transporter permease [K02033]
* H9K75_08410: ABC transporter permease [K02034]
* H9K75_12365: ABC transporter permease [K02034]
* H9K75_18375: ABC transporter permease [K02034]
* H9K75_08405: ABC transporter ATP-binding protein [K02031]
* H9K75_12370: ABC transporter ATP-binding protein [K02031]
* H9K75_18370: ABC transporter ATP-binding protein [K02031]
* H9K75_08400: dipeptide ABC transporter ATP-binding protein [K02032]
* H9K75_18365: ATP-binding cassette domain-containing protein [K02032]
* yidC (H9K75_13855): membrane protein insertase YidC [K03217]
* secE (H9K75_15405): preprotein translocase subunit SecE [K03073]
* yajC (H9K75_14715): preprotein translocase subunit YajC [K03210]
* secA (H9K75_07250): preprotein translocase subunit SecA [K03070; EC 7.4.2.8]
* ftsY (H9K75_17065): signal recognition particle-docking protein FtsY [K03110]
* secB (H9K75_17170): protein-export chaperone SecB [K03071]
* ffh (H9K75_16530): signal recognition particle protein [K03106; EC 3.6.5.4]
